Organism: Escherichia coli O83:H1 str. NRG 857C. Proteins placed by automatic annotation (unreviewed entries).

Member: aldose 1-epimerase (EC 5.1.3.3). Genes: galM (NRG857_03345, A0A0H3EER2)
  alpha-D-glucose = beta-D-glucose [RHEA:10264]

Pathway: hexose metabolism (carbohydrate metabolism) in Escherichia coli O83:H1 str. NRG 857C.
